EMBL GEMs Sporolactobacillus vineae DSM 21990 SL153: NAD Metabolism
Organism: Sporolactobacillus vineae DSM 21990 SL153
5 reactions and 4 genes.
The model file names no subsystems; reactions are grouped by the subsystem or pathway that their identifiers have in BiGG, VMH, KEGG or MetaCyc, so a group may be only a fragment of its pathway.

1. Nicotinate-mononucleotide adenylyltransferase (NADS2), EC 6.3.5.1
   ATP + Deamino-NAD+ + L-Glutamine + H2O → AMP + L-Glutamate + H+ + Nicotinamide adenine dinucleotide + Diphosphate  (cytosol)
   Genes: WP_010631232.1

2. Nicotinamide ribonucleotide phosphohydrolase (NMNHYD), EC 3.1.3.5
   H2O + NMN → Phosphate + N Ribosylnicotinamide C11H15N2O5  (cytosol)
   Genes: WP_010631380.1

3. Purine nucleoside phosphorylase (PNP), EC 2.4.2.1
   Phosphate + N Ribosylnicotinamide C11H15N2O5 ⇌ H+ + Nicotinamide + Alpha-D-Ribose 1-phosphate  (cytosol)
   Genes: WP_010631604.1 or WP_010631614.1

4. Nucleotide phosphatase (NP1), EC 2.4.2.1
   H+ + Nicotinate + Alpha-D-Ribose 1-phosphate → Phosphate + Nicotinate D-ribonucleoside  (cytosol)

5. Nicotinate D-ribonucleotide synthase (ATP) (NICRNS), EC 2.7.1.173
   ATP + Nicotinate D-ribonucleoside → ADP + H+ + Nicotinate D-ribonucleotide  (cytosol)
   Genes: WP_010631380.1

Genes: WP_010631232.1, WP_010631380.1, WP_010631604.1, WP_010631614.1